AGORA2 Bacteroides ovatus ERR2221136: Purine catabolism
Organism: Bacteroides ovatus ERR2221136
8 reactions and 8 genes.

reaction | equation | compartment | EC | gene rule | PMID
5aizc decarboxylase | 5-amino-1-(5-phospho-D-ribosyl)imidazole-4-carboxylate + H+ → 5-amino-1-(5-phospho-D-ribosyl)imidazole + CO2 | cytosol | 4.1.1.21 | (ERR2221136.contigs.RAST.CDS.1677 and unknown gene) or ERR2221136.contigs.RAST.CDS.1677 | -
5-Nucleotidase (IMP) | H2O + IMP → Inosine + phosphate | cytosol | 3.1.3.5, 3.1.3.99 | ERR2221136.contigs.RAST.CDS.1637 or ERR2221136.contigs.RAST.CDS.691 or ERR2221136.contigs.RAST.CDS.1638 | -
Purine-Nucleoside Phosphorylase (Inosine) | Inosine + phosphate ⇌ Hypoxanthine + alpha-D-Ribose 1-phosphate | cytosol | 2.4.2.1, 2.4.2.15 | ERR2221136.contigs.RAST.CDS.1591 or ERR2221136.contigs.RAST.CDS.1239 | -
Purine-Nucleoside Phosphorylase (Deoxyinosine) | Deoxyinosine + phosphate ⇌ 2-Deoxy-D-ribose 1-phosphate + Hypoxanthine | cytosol | 2.4.2.1, 2.4.2.4 | ERR2221136.contigs.RAST.CDS.1591 or ERR2221136.contigs.RAST.CDS.1239 | -
Purine-Nucleoside Phosphorylase (Deoxyadenosine) | 2-deoxyadenosine + phosphate ⇌ 2-Deoxy-D-ribose 1-phosphate + Adenine | cytosol | 2.4.2.1 | ERR2221136.contigs.RAST.CDS.1239 or ERR2221136.contigs.RAST.CDS.1591 | -
Purine-Nucleoside Phosphorylase (Deoxyguanosine) | Deoxyguanosine + phosphate ⇌ 2-Deoxy-D-ribose 1-phosphate + Guanine | cytosol | 2.4.2.1, 2.4.2.4 | ERR2221136.contigs.RAST.CDS.1239 or ERR2221136.contigs.RAST.CDS.1591 | -
Purine-Nucleoside Phosphorylase (Guanosine) | Guanosine + phosphate ⇌ Guanine + alpha-D-Ribose 1-phosphate | cytosol | 2.4.2.1, 2.4.2.15 | ERR2221136.contigs.RAST.CDS.1591 or ERR2221136.contigs.RAST.CDS.1239 | -
Xanthine phosphoribosyltransferase, reversible | Diphosphate + Xanthosine 5-phosphate ⇌ 5-Phospho-alpha-D-ribose 1-diphosphate + Xanthine | cytosol | 2.4.2.22, 2.4.2.8 | ERR2221136.contigs.RAST.CDS.3326 or ERR2221136.contigs.RAST.CDS.2678 | -

Genes: ERR2221136.contigs.RAST.CDS.1677, ERR2221136.contigs.RAST.CDS.1637, ERR2221136.contigs.RAST.CDS.691, ERR2221136.contigs.RAST.CDS.1638, ERR2221136.contigs.RAST.CDS.1239, ERR2221136.contigs.RAST.CDS.1591, ERR2221136.contigs.RAST.CDS.3326, ERR2221136.contigs.RAST.CDS.2678